Clusters of the STRING functional association network
Organism: Tilletiaria anomala UBC 951
Each line gives the genes, then the name.

K437DRAFT_229700, K437DRAFT_259900, K437DRAFT_249295, K437DRAFT_256384, K437DRAFT_221784 -> Ino80 complex
K437DRAFT_259605, K437DRAFT_15029, K437DRAFT_226283, K437DRAFT_245773, K437DRAFT_218621 -> Mitochondrial transcription initiation, and Ribosomal RNA adenine methyltransferase KsgA/Erm
K437DRAFT_276897, K437DRAFT_218104, K437DRAFT_274125, K437DRAFT_233807, K437DRAFT_261527 -> Regulation of transcription involved in G1/S transition of mitotic cell cycle, and Nonfunctional rRNA decay
K437DRAFT_216191, K437DRAFT_47309, K437DRAFT_260286, K437DRAFT_281779, K437DRAFT_229541, K437DRAFT_270543, K437DRAFT_296253, K437DRAFT_276942, K437DRAFT_217175, K437DRAFT_259097, K437DRAFT_250308, K437DRAFT_258149, K437DRAFT_207589, K437DRAFT_237610, K437DRAFT_258057, K437DRAFT_258573, K437DRAFT_226413, K437DRAFT_269547, K437DRAFT_294626, K437DRAFT_257767, K437DRAFT_211007, K437DRAFT_136991, K437DRAFT_235987, K437DRAFT_122008, K437DRAFT_223744, K437DRAFT_255075, K437DRAFT_217338, K437DRAFT_255100, K437DRAFT_66818, K437DRAFT_33283, K437DRAFT_206874, K437DRAFT_265905, K437DRAFT_44621, K437DRAFT_266676, K437DRAFT_207768, K437DRAFT_271957, K437DRAFT_253379 -> Mixed, incl. Cis-regulatory region sequence-specific DNA binding, and Zinc finger, NHR/GATA-type
K437DRAFT_216191, K437DRAFT_47309, K437DRAFT_229541, K437DRAFT_259097, K437DRAFT_207589, K437DRAFT_258057, K437DRAFT_226413, K437DRAFT_257767, K437DRAFT_211007, K437DRAFT_235987, K437DRAFT_122008, K437DRAFT_223744, K437DRAFT_255075, K437DRAFT_66818, K437DRAFT_206874, K437DRAFT_265905, K437DRAFT_266676, K437DRAFT_207768, K437DRAFT_271957, K437DRAFT_253379 -> Cis-regulatory region sequence-specific DNA binding, and UMP salvage
K437DRAFT_216191, K437DRAFT_229541, K437DRAFT_258057, K437DRAFT_226413, K437DRAFT_211007, K437DRAFT_235987, K437DRAFT_122008, K437DRAFT_223744, K437DRAFT_255075, K437DRAFT_66818, K437DRAFT_206874, K437DRAFT_265905, K437DRAFT_266676, K437DRAFT_207768, K437DRAFT_253379 -> Mixed, incl. Fork head domain, and Deactivation of the beta-catenin transactivating complex
K437DRAFT_258057, K437DRAFT_122008, K437DRAFT_255075, K437DRAFT_66818, K437DRAFT_265905, K437DRAFT_266676 -> Deactivation of the beta-catenin transactivating complex, and UMP salvage
K437DRAFT_216191, K437DRAFT_226413, K437DRAFT_211007, K437DRAFT_223744, K437DRAFT_207768, K437DRAFT_253379 -> Fork head domain, and Transcription factor GATA
K437DRAFT_260286, K437DRAFT_281779, K437DRAFT_270543, K437DRAFT_296253, K437DRAFT_276942, K437DRAFT_217175, K437DRAFT_250308, K437DRAFT_258149, K437DRAFT_237610, K437DRAFT_258573, K437DRAFT_269547, K437DRAFT_294626, K437DRAFT_136991, K437DRAFT_217338, K437DRAFT_255100, K437DRAFT_33283, K437DRAFT_44621 -> Mixed, incl. Nuclear Receptor transcription pathway, and Velvet factor
K437DRAFT_260286, K437DRAFT_281779, K437DRAFT_270543, K437DRAFT_217175, K437DRAFT_250308, K437DRAFT_258149, K437DRAFT_237610, K437DRAFT_269547, K437DRAFT_294626, K437DRAFT_136991, K437DRAFT_217338, K437DRAFT_255100 -> Mixed, incl. Nuclear Receptor transcription pathway, and Myc-type, basic helix-loop-helix (bHLH) domain
K437DRAFT_281779, K437DRAFT_270543, K437DRAFT_258149, K437DRAFT_237610, K437DRAFT_294626, K437DRAFT_217338 -> Mixed, incl. Nuclear Receptor transcription pathway, and Histone arginine methylation
K437DRAFT_296253, K437DRAFT_276942, K437DRAFT_258573, K437DRAFT_33283, K437DRAFT_44621 -> Velvet factor, and Phospholipase D-like domain
K437DRAFT_271306, K437DRAFT_56988, K437DRAFT_42555, K437DRAFT_276753, K437DRAFT_250784, K437DRAFT_251191, K437DRAFT_238815, K437DRAFT_258712, K437DRAFT_257960, K437DRAFT_226189, K437DRAFT_237393, K437DRAFT_216376, K437DRAFT_164867, K437DRAFT_268393, K437DRAFT_287324, K437DRAFT_256146, K437DRAFT_256409, K437DRAFT_99551, K437DRAFT_138511, K437DRAFT_255775, K437DRAFT_255728, K437DRAFT_104574, K437DRAFT_222675, K437DRAFT_262809, K437DRAFT_262393, K437DRAFT_90913, K437DRAFT_266906, K437DRAFT_217062, K437DRAFT_162155, K437DRAFT_218959, K437DRAFT_231954, K437DRAFT_96, K437DRAFT_3038, K437DRAFT_18350, K437DRAFT_39467, K437DRAFT_253963, K437DRAFT_232088, K437DRAFT_261022, K437DRAFT_253240 -> Mixed, incl. MAPK cascade, and Protein phosphatase
K437DRAFT_296422, K437DRAFT_49514, K437DRAFT_47472, K437DRAFT_192865, K437DRAFT_265140, K437DRAFT_239758, K437DRAFT_259771, K437DRAFT_188357, K437DRAFT_259489, K437DRAFT_259520, K437DRAFT_295913, K437DRAFT_226392, K437DRAFT_169880, K437DRAFT_275711, K437DRAFT_264151, K437DRAFT_263287, K437DRAFT_275196, K437DRAFT_274782, K437DRAFT_295394, K437DRAFT_294636, K437DRAFT_294601, K437DRAFT_274066, K437DRAFT_216098, K437DRAFT_267728, K437DRAFT_256521, K437DRAFT_255781, K437DRAFT_223814, K437DRAFT_223477, K437DRAFT_221912, K437DRAFT_254968, K437DRAFT_261756, K437DRAFT_56615, K437DRAFT_67310, K437DRAFT_273058, K437DRAFT_34553, K437DRAFT_254359, K437DRAFT_288865, K437DRAFT_253927, K437DRAFT_272011, K437DRAFT_134701, K437DRAFT_115767, K437DRAFT_265578, K437DRAFT_271448, K437DRAFT_254035, K437DRAFT_131899, K437DRAFT_133270, K437DRAFT_254787, K437DRAFT_254628, K437DRAFT_232586, K437DRAFT_253801 -> Mostly uncharacterized, incl. Transcription factor TFIIIC complex, and Collagen formation
K437DRAFT_47472, K437DRAFT_192865, K437DRAFT_239758, K437DRAFT_259771, K437DRAFT_188357, K437DRAFT_259489, K437DRAFT_259520, K437DRAFT_226392, K437DRAFT_169880, K437DRAFT_264151, K437DRAFT_275196, K437DRAFT_274782, K437DRAFT_295394, K437DRAFT_294636, K437DRAFT_294601, K437DRAFT_216098, K437DRAFT_267728, K437DRAFT_256521, K437DRAFT_255781, K437DRAFT_223814, K437DRAFT_223477, K437DRAFT_254968, K437DRAFT_261756, K437DRAFT_67310, K437DRAFT_273058, K437DRAFT_34553, K437DRAFT_254359, K437DRAFT_288865, K437DRAFT_253927, K437DRAFT_272011, K437DRAFT_134701, K437DRAFT_265578, K437DRAFT_254035, K437DRAFT_131899, K437DRAFT_133270, K437DRAFT_254787, K437DRAFT_254628, K437DRAFT_253801 -> Mixed, incl. Transcription factor TFIIIC complex, and Pleckstrin homology domain
K437DRAFT_47472, K437DRAFT_192865, K437DRAFT_259771, K437DRAFT_188357, K437DRAFT_259489, K437DRAFT_259520, K437DRAFT_226392, K437DRAFT_169880, K437DRAFT_264151, K437DRAFT_274782, K437DRAFT_294636, K437DRAFT_294601, K437DRAFT_216098, K437DRAFT_267728, K437DRAFT_256521, K437DRAFT_255781, K437DRAFT_223814, K437DRAFT_254968, K437DRAFT_261756, K437DRAFT_67310, K437DRAFT_34553, K437DRAFT_254359, K437DRAFT_288865, K437DRAFT_253927, K437DRAFT_272011, K437DRAFT_134701, K437DRAFT_254787, K437DRAFT_253801 -> Mixed, incl. Pleckstrin homology domain, and RlpA-like domain superfamily
K437DRAFT_47472, K437DRAFT_192865, K437DRAFT_226392, K437DRAFT_169880, K437DRAFT_264151, K437DRAFT_274782, K437DRAFT_294601, K437DRAFT_223814, K437DRAFT_272011, K437DRAFT_134701, K437DRAFT_253801 -> Mostly uncharacterized, incl. Barwin family, and Regulation of cell adhesion
K437DRAFT_47472, K437DRAFT_169880, K437DRAFT_294601, K437DRAFT_272011, K437DRAFT_253801 -> Mixed, incl. Regulation of cell adhesion, and Collagen chain trimerization
K437DRAFT_271306, K437DRAFT_56988, K437DRAFT_276753, K437DRAFT_250784, K437DRAFT_251191, K437DRAFT_238815, K437DRAFT_226189, K437DRAFT_237393, K437DRAFT_216376, K437DRAFT_164867, K437DRAFT_268393, K437DRAFT_287324, K437DRAFT_256146, K437DRAFT_99551, K437DRAFT_138511, K437DRAFT_255775, K437DRAFT_255728, K437DRAFT_104574, K437DRAFT_222675, K437DRAFT_262809, K437DRAFT_262393, K437DRAFT_90913, K437DRAFT_217062, K437DRAFT_162155, K437DRAFT_218959, K437DRAFT_231954, K437DRAFT_96, K437DRAFT_3038, K437DRAFT_18350, K437DRAFT_39467, K437DRAFT_253963, K437DRAFT_232088, K437DRAFT_253240 -> Mixed, incl. MAPK cascade, and Protein phosphatase
K437DRAFT_259489, K437DRAFT_294636, K437DRAFT_216098, K437DRAFT_267728, K437DRAFT_256521, K437DRAFT_254968, K437DRAFT_261756, K437DRAFT_34553, K437DRAFT_288865, K437DRAFT_253927, K437DRAFT_254787 -> Mostly uncharacterized, incl. Conidium formation, and Plasma membrane of cell tip
K437DRAFT_259489, K437DRAFT_294636, K437DRAFT_254968, K437DRAFT_34553, K437DRAFT_288865 -> Mixed, incl. NCAM signaling for neurite out-growth, and Sterile alpha motif.
K437DRAFT_271306, K437DRAFT_56988, K437DRAFT_276753, K437DRAFT_250784, K437DRAFT_251191, K437DRAFT_238815, K437DRAFT_237393, K437DRAFT_268393, K437DRAFT_287324, K437DRAFT_256146, K437DRAFT_99551, K437DRAFT_255775, K437DRAFT_255728, K437DRAFT_104574, K437DRAFT_262809, K437DRAFT_262393, K437DRAFT_90913, K437DRAFT_217062, K437DRAFT_162155, K437DRAFT_218959, K437DRAFT_231954, K437DRAFT_18350, K437DRAFT_39467, K437DRAFT_253963, K437DRAFT_232088, K437DRAFT_253240 -> Mixed, incl. MAPK cascade, and Protein phosphatase
K437DRAFT_271306, K437DRAFT_56988, K437DRAFT_276753, K437DRAFT_250784, K437DRAFT_238815, K437DRAFT_237393, K437DRAFT_268393, K437DRAFT_287324, K437DRAFT_256146, K437DRAFT_99551, K437DRAFT_255728, K437DRAFT_104574, K437DRAFT_262393, K437DRAFT_90913, K437DRAFT_162155, K437DRAFT_218959, K437DRAFT_18350, K437DRAFT_39467, K437DRAFT_253963, K437DRAFT_232088, K437DRAFT_253240 -> MAPK cascade, and Protein phosphatase
K437DRAFT_239758, K437DRAFT_275196, K437DRAFT_295394, K437DRAFT_223477, K437DRAFT_273058, K437DRAFT_265578, K437DRAFT_254035, K437DRAFT_131899, K437DRAFT_133270, K437DRAFT_254628 -> Mixed, incl. Transcription factor TFIIIC complex, and Periplasmic space
K437DRAFT_275196, K437DRAFT_295394, K437DRAFT_223477, K437DRAFT_273058, K437DRAFT_254035 -> Transcription factor TFIIIC complex
K437DRAFT_271306, K437DRAFT_56988, K437DRAFT_276753, K437DRAFT_250784, K437DRAFT_268393, K437DRAFT_287324, K437DRAFT_256146, K437DRAFT_262393, K437DRAFT_90913, K437DRAFT_18350, K437DRAFT_253963, K437DRAFT_232088, K437DRAFT_253240 -> MAPK cascade, and Protein tyrosine phosphatase, catalytic domain
K437DRAFT_296422, K437DRAFT_49514, K437DRAFT_265140, K437DRAFT_295913, K437DRAFT_275711, K437DRAFT_263287, K437DRAFT_274066, K437DRAFT_221912, K437DRAFT_56615, K437DRAFT_115767, K437DRAFT_271448, K437DRAFT_232586 -> Mixed, incl. Collagen formation, and TRAM, LAG1 and CLN8 homology domains.
K437DRAFT_296422, K437DRAFT_49514, K437DRAFT_221912, K437DRAFT_56615, K437DRAFT_232586 -> Mixed, incl. TRAM, LAG1 and CLN8 homology domains., and Nitronate monooxygenase
K437DRAFT_268393, K437DRAFT_90913, K437DRAFT_18350, K437DRAFT_253963, K437DRAFT_232088 -> Activation of the AP-1 family of transcription factors
K437DRAFT_229255, K437DRAFT_228493, K437DRAFT_258899, K437DRAFT_259340, K437DRAFT_258417, K437DRAFT_269376, K437DRAFT_257848, K437DRAFT_258152, K437DRAFT_258484, K437DRAFT_235663, K437DRAFT_257593, K437DRAFT_257517, K437DRAFT_257046, K437DRAFT_246661, K437DRAFT_294046, K437DRAFT_273541, K437DRAFT_256171, K437DRAFT_267867, K437DRAFT_273563, K437DRAFT_221898, K437DRAFT_244784, K437DRAFT_255635, K437DRAFT_254838, K437DRAFT_222436, K437DRAFT_255369, K437DRAFT_266368, K437DRAFT_273259, K437DRAFT_253500, K437DRAFT_265782, K437DRAFT_173571, K437DRAFT_242361 -> RNA Polymerase II Promoter Escape
K437DRAFT_229255, K437DRAFT_228493, K437DRAFT_259340, K437DRAFT_258417, K437DRAFT_269376, K437DRAFT_257848, K437DRAFT_257517, K437DRAFT_257046, K437DRAFT_273541, K437DRAFT_221898, K437DRAFT_244784, K437DRAFT_254838, K437DRAFT_222436, K437DRAFT_255369, K437DRAFT_266368, K437DRAFT_253500, K437DRAFT_173571 -> Transcription factor TFIIH holo complex, and Transcription factor TFIIF complex
K437DRAFT_229255, K437DRAFT_228493, K437DRAFT_258417, K437DRAFT_269376, K437DRAFT_257848, K437DRAFT_257517, K437DRAFT_244784, K437DRAFT_222436, K437DRAFT_266368, K437DRAFT_173571 -> Transcription factor TFIIH core complex, and Transcription factor TFIIE complex
K437DRAFT_228493, K437DRAFT_257848, K437DRAFT_244784, K437DRAFT_222436, K437DRAFT_173571 -> Transcription factor TFIIH core complex
K437DRAFT_259340, K437DRAFT_257046, K437DRAFT_221898, K437DRAFT_254838, K437DRAFT_253500 -> Transcription factor TFIIF complex, and Transcription factor TFIIA complex
K437DRAFT_258899, K437DRAFT_258152, K437DRAFT_258484, K437DRAFT_246661, K437DRAFT_294046, K437DRAFT_256171, K437DRAFT_267867, K437DRAFT_255635, K437DRAFT_242361 -> Transcription factor TFIID complex
K437DRAFT_211866, K437DRAFT_259242, K437DRAFT_259049, K437DRAFT_259048, K437DRAFT_218318, K437DRAFT_259709, K437DRAFT_257914, K437DRAFT_258399, K437DRAFT_8111, K437DRAFT_269241, K437DRAFT_258637, K437DRAFT_257396, K437DRAFT_257441, K437DRAFT_236589, K437DRAFT_255990, K437DRAFT_224264, K437DRAFT_246825, K437DRAFT_108039, K437DRAFT_273096, K437DRAFT_255536, K437DRAFT_174043, K437DRAFT_253915, K437DRAFT_233715, K437DRAFT_254891, K437DRAFT_253353, K437DRAFT_292870 -> RNA Polymerase II Transcription Elongation
K437DRAFT_259242, K437DRAFT_259049, K437DRAFT_259048, K437DRAFT_218318, K437DRAFT_259709, K437DRAFT_257914, K437DRAFT_8111, K437DRAFT_269241, K437DRAFT_257396, K437DRAFT_257441, K437DRAFT_236589, K437DRAFT_255990, K437DRAFT_224264, K437DRAFT_108039, K437DRAFT_273096, K437DRAFT_255536, K437DRAFT_174043, K437DRAFT_233715, K437DRAFT_254891, K437DRAFT_253353, K437DRAFT_292870 -> RNA polymerase II, core complex, and Transcription elongation factor complex
K437DRAFT_259242, K437DRAFT_218318, K437DRAFT_257914, K437DRAFT_269241, K437DRAFT_257441, K437DRAFT_236589, K437DRAFT_255990, K437DRAFT_224264, K437DRAFT_108039, K437DRAFT_273096, K437DRAFT_233715, K437DRAFT_253353 -> RNA polymerase II, core complex
K437DRAFT_259048, K437DRAFT_259709, K437DRAFT_8111, K437DRAFT_257396, K437DRAFT_255536 -> Cdc73/Paf1 complex
K437DRAFT_271306, K437DRAFT_276753, K437DRAFT_250784, K437DRAFT_287324, K437DRAFT_256146, K437DRAFT_253240 -> MAPK1 (ERK2) activation, and MAP kinase kinase kinase activity
